Thymidylate biosynthesis in Candidatus Fervidibacter sacchari PD1

Genome GCF_030520105.1 (Other_Bacteria); 3 of 7 orthologous groups present.

- Dcd, dCTP deaminase (COG0717; EC 3.5.4.13): Q2T83_RS04005 (WP_259096587.1, 185 aa)
- ThyX, Thymidylate synthase, FAD-dependent (COG1351; EC 2.1.1.148): Q2T83_RS16635 (WP_259093599.1, 580 aa)
- Tmk, Thymidylate kinase (COG0125; EC 2.7.4.9): Q2T83_RS12255 (WP_259095727.1, 204 aa)
Not found in this genome: NrdD (COG1328), Dut (COG0756), Dut2 (COG4508), ThyA (COG0207)
